Organism: Sorghum bicolor

Inferred computationally, by protein orthology, from the curated rice pathway; names of forms and residue numbers follow that pathway's proteins.

Steps (the source gives no order; links and order are inferred where one step's product is used by another):

Step 1: Influx of Al3+
Reaction: Al3+ [extracellular region] → Al3+ [cytosol]
Catalysed by: LOC8069924 [plasma membrane], aluminum ion transmembrane transporter activity
Where:
  Al3+ = aluminium(3+)
Followed by: step 2

Step 2: Sequesteration of Al
Reaction: Al3+ [cytosol] → Al3+ [plant-type vacuole lumen]
Catalysed by: LOC8086226 [plant-type vacuole membrane], ABC-type transporter activity

Step 3: Efflux of UDP-Glucose
Reaction: UDP-Glc [cytosol] → UDP-Glc [extracellular region]
Catalysed by: STAR1:STAR2 [plasma membrane], UDP-glucose transmembrane transporter activity
Where:
  UDP-Glc = UDP-alpha-D-glucose(2-)
  STAR1:STAR2 = complex of LOC8063812, Homologues of STAR2
  Homologues of STAR2 = any of SORBI_3009G023700, LOC8068145

Step 4: Influx of Mg++
Reaction: Mg2+ [extracellular region] → Mg2+ [cytosol]
Catalysed by: LOC8060986 [plasma membrane], magnesium ion transmembrane transporter activity

Step 5: Efflux of citrate
Reaction: CIT [cytosol] → CIT [extracellular region]
Catalysed by: LOC8074023 [plasma membrane], citrate transmembrane transporter activity
Where:
  CIT = citrate(3-)

Members (7): LOC8060986, LOC8063812, LOC8068145, LOC8069924, LOC8074023, LOC8086226, SORBI_3009G023700

Name of the pathway: Response to Aluminum stress
Plant Reactome R-SBI-9639136; GO: response to aluminum ion (GO:0010044)

Part of: Response to heavy metals